Regulon: LOC103860322 targets
Species: Brassica rapa
Database: PlantRegMap

Genes with the motif in their promoter (616):
LOC103851935, LOC103869552, LOC103827522, LOC103845133, LOC103833708, TRNAQ-CUG, LOC103859039, LOC103834092, LOC103874402, LOC103833696, LOC103857194, LOC103855845, LOC103868739, LOC103827742, LOC103828930, LOC103851405, LOC103828077, LOC103855216, LOC103835666, LOC103839873, LOC103836650, LOC103856943, LOC103831553, LOC103844020, LOC103868769,
LOC103869190, LOC103855999, LOC103831166, LOC103865495, LOC103837238, LOC103858061, LOC103837604, LOC103851902, LOC103866346, LOC103837811, LOC103873603, LOC103829935, LOC103856265, LOC103869533, LOC103856663, LOC103842320, LOC103856123, LOC103844623, LOC103835718, LOC103827948, LOC103835483, LOC103829075, LOC103827677, LOC103864844, LOC103874964,
LOC103836639, LOC103829357, LOC103866066, LOC103853125, LOC103863489, LOC103860832, LOC103837092, LOC103858010, LOC103855423, LOC103858786, LOC103843275, LOC103864935, LOC103854905, LOC103861216, LOC103829064, LOC103850713, LOC103832861, LOC103840245, LOC103830305, LOC103831858, LOC103848091, LOC103836335, LOC103843411, LOC103841056, LOC103849232,
LOC103835637, LOC103851407, LOC103852294, LOC103830418, LOC103832513, LOC103832456, LOC103851866, LOC103856960, LOC103837166, LOC103868220, LOC103863606, LOC103867807, LOC103827629, TRNAA-AGC, LOC103868855, LOC103828982, LOC103855739, LOC103834234, LOC103870336, LOC103832512, LOC103853968, LOC103862500, LOC103829322, TRNAI-UAU, LOC103855604,
LOC103848545, LOC103854813, LOC103847879, LOC103843482, LOC103845420, LOC103841221, LOC103832608, LOC103874930, LOC103863948, LOC103858157, LOC103862576, LOC103843892, LOC103835398, TRNAP-UGG, LOC103870558, LOC103842566, LOC103860290, LOC103857422, LOC103830833, LOC103872129, LOC103858787, LOC103866329, LOC103838119, LOC103835050, LOC103862855,
LOC103841633, LOC103856163, LOC103856307, LOC103860069, LOC103831049, LOC103829180, LOC103852804, LOC103854519, LOC103845472, LOC103832106, LOC103849099, LOC103833425, LOC103859764, LOC103833387, LOC103870289, LOC103847348, LOC103867249, LOC103874403, LOC103859284, LOC103866985, LOC103843607, LOC103873001, LOC103853633, LOC103864585, LOC103875362,
LOC103841811, LOC103869441, LOC103839454, LOC103845785, LOC103856653, LOC103861561, LOC103847557, LOC103843274, LOC103864662, LOC103866984, LOC103830591, LOC103869557, LOC103861064, LOC103839699, LOC103855372, LOC103832294, LOC103859405, LOC103847779, LOC103851907, LOC103830845, LOC103848994, LOC103857524, LOC103832351, LOC103838478, LOC103845747,
LOC103863312, LOC103855075, LOC103837338, LOC103848870, LOC103861184, LOC103841299, LOC103855181, LOC103848411, LOC103859493, LOC103831579, LOC103863049, LOC103828458, LOC103828797, LOC103829518, LOC103859133, LOC103874113, LOC103845054, LOC103845099, LOC103855903, LOC103840509, LOC103830839, LOC103830830, LOC103872104, LOC103855480, LOC103874170,
LOC103842469, LOC103863058, LOC103862337, LOC103845970, LOC103851311, LOC103837683, LOC103840701, LOC103831686, LOC103866608, LOC103852471, LOC103848427, LOC103851768, LOC103848358, LOC103842258, LOC103834411, LOC103834020, LOC103874309, LOC103837188, LOC103843496, LOC103839619, LOC103870696, LOC103870291, LOC103873268, LOC103857740, LOC103850055,
LOC103862566, LOC103848594, LOC103868759, LOC103848911, LOC103846395, LOC103858520, LOC103856605, LOC103864365, LOC103854551, LOC103837298, LOC103827963, LOC103867376, LOC103834199, LOC103832497, LOC103872681, LOC103839956, LOC103834484, LOC103861221, LOC103874018, LOC103831413, LOC103842701, LOC103829976, LOC103846524, LOC103830309, LOC103868673,
LOC103849765, LOC103851612, LOC103834607, LOC103852429, LOC103847831, LOC103844297, LOC103835572, LOC103850375, LOC103828033, LOC103839250, LOC103854252, LOC103855734, LOC103852503, LOC103850881, LOC103861942, LOC103874498, LOC103839119, LOC103874648, LOC103861051, LOC103832993, LOC103839555, LOC103851201, LOC103856087, LOC103842415, LOC103859816,
LOC103872254, LOC103836934, LOC103865178, LOC103829027, LOC103871313, LOC103874028, LOC103839562, LOC103839539, LOC103846130, LOC103835712, LOC103830413, LOC103856616, LOC103854553, LOC103830893, LOC103860454, LOC103855315, LOC103847179, LOC103861041, LOC103868745, LOC103874305, LOC103856472, LOC103840404, LOC103851143, LOC103848734, LOC103855406,
LOC103846979, LOC103841687, LOC103844693, LOC103855128, LOC103834684, LOC103845134, LOC103873891, LOC103833221, LOC103831192, LOC103831278, LOC103866478, LOC103836769, LOC103839520, LOC103865032, LOC103849206, LOC103858533, LOC103833724, LOC103870556, LOC103860172, LOC103866347, LOC103868840, LOC103859101, LOC103850614, LOC103829063, LOC103831276,
LOC103864747, LOC103828943, LOC103873917, LOC103828091, LOC103851541, LOC103855065, LOC103847593, LOC103864584, LOC103855533, LOC103868397, LOC103861945, LOC103867724, LOC103858698, LOC103847537, LOC103861516, LOC103870693, LOC103868783, LOC103853651, LOC103832929, LOC103844676, LOC103838325, LOC103872679, LOC103860346, LOC103851008, LOC103857447,
LOC103866384, LOC103828178, LOC103868964, LOC103856721, LOC103866026, LOC103868488, LOC103844492, LOC103835288, LOC103875220, LOC103845582, LOC103861274, LOC103854877, LOC103874486, LOC103861219, LOC103866935, LOC103873542, LOC103850942, LOC103862014, LOC103850009, LOC103859065, LOC103850817, LOC103831925, LOC103851577, LOC103858802, LOC103836605,
LOC103851578, LOC103828980, LOC103865468, LOC103843723, LOC103849751, LOC103865076, LOC103872658, LOC103850566, LOC103842447, LOC103851458, LOC103851540, LOC103871620, LOC103840606, LOC103865440, LOC103844183, LOC103830369, LOC103849718, LOC103862558, LOC103839595, LOC103863167, LOC103834995, LOC103831647, LOC103873712, LOC103842354, LOC103835333,
LOC103844132, LOC103835317, LOC103873002, LOC103836994, LOC103840690, LOC103835035, LOC103864096, LOC103864122, LOC103866504, LOC103844426, LOC103843692, LOC103850628, LOC103872391, LOC103872021, LOC103866671, LOC103829813, LOC103851292, LOC103847147, LOC103871479, LOC103847325, LOC103853398, LOC103836440, LOC103859936, LOC103868353, LOC103846562,
LOC103862655, LOC103830476, LOC103858028, LOC103863472, LOC103858014, LOC103856946, LOC103834858, LOC103843606, LOC103856155, LOC103847291, LOC103863874, LOC103846983, LOC103851672, LOC103843718, LOC103834864, LOC103853839, LOC103871831, LOC103863711, LOC103849294, LOC103858373, LOC103846006, LOC103857637, LOC103863648, LOC103844556, LOC103842183,
LOC103860323, LOC103870543, LOC103833636, LOC103848737, LOC103863511, LOC103849131, LOC103849020, LOC103842681, LOC103838945, LOC103861068, LOC103844677, LOC103845461, LOC103852188, LOC103862831, LOC103871066, LOC103867223, LOC103853067, LOC103840056, LOC103830875, LOC103853244, LOC103870075, LOC103851714, LOC103834907, LOC103861522, LOC103828537,
LOC103855602, LOC103856720, LOC103869320, LOC103834655, LOC103847194, LOC103874302, LOC103849969, LOC103843956, LOC103851940, LOC103846523, LOC103860999, LOC103860444, LOC103845052, LOC103839658, LOC103874046, LOC103860845, LOC103867931, LOC103841656, LOC103850244, LOC103832963, LOC103843047, LOC103874586, LOC103871372, LOC103874541, LOC103849997,
LOC103849996, LOC103856761, LOC103852328, LOC103856297, LOC103836085, LOC103846318, LOC103875162, LOC103855166, LOC103829529, LOC103846293, LOC103832621, LOC103860174, LOC103852597, LOC103862491, LOC103843024, LOC103836741, LOC103844550, LOC103835263, LOC103850036, LOC103829751, LOC103836831, LOC103865683, LOC103856677, LOC103847278, LOC103865291,
LOC103872745, LOC103860003, LOC103835461, LOC103865078, LOC103842955, LOC103862948, LOC103867975, LOC103838565, LOC103831377, LOC103865993, LOC103851384, LOC103864041, LOC103868403, LOC103837859, LOC103846455, LOC103868402, LOC103855736, LOC103827967, LOC103852196, LOC103853277, LOC103871762, LOC103829351, LOC103848397, LOC103834964, LOC103855823,
LOC103833765, LOC103827947, LOC103845748, LOC103828380, LOC103832355, LOC103870306, LOC103829559, LOC103845910, LOC103856002, LOC103869992, LOC103874303, LOC103868352, TRNAM-CAU, LOC103869888, LOC103829928, LOC103833888, LOC103871908, LOC103833792, LOC103840763, LOC103864095, LOC103827896, LOC103833880, LOC103840966, LOC103863804, LOC103862840,
LOC103839707, LOC103843228, LOC103843760, LOC103851144, LOC103866807, LOC103864468, LOC103860222, LOC103828100, LOC103868845, LOC103828278, LOC103868468, LOC103861039, LOC103846003, LOC103842131, LOC103850495, LOC103847553, LOC103872231, LOC103839932, LOC103861058, LOC103857576, LOC103870742, TRNAW-CCA, LOC103860287, LOC103865263, LOC103850728,
LOC103838569, LOC103866686, LOC103851792, LOC103856121, LOC103835418, LOC103830081, LOC103842197, LOC103843424, LOC103844756, LOC103844536, LOC103842223, LOC103842666, LOC103852853, LOC103830379, LOC103846009, LOC103854682
